L-leucine biosynthesis in Streptomyces cyaneochromogenes

Class: Amino-acid biosynthesis. Proteins placed by automatic annotation (unreviewed entries).

Sub-pathway: L-leucine from 3-methyl-2-oxobutanoate
Step 1 of 4: 2-isopropylmalate synthase (EC 2.3.3.13). Genes: leuA (EJ357_15145, A0A3S9M658)
  3-methyl-2-oxobutanoate + acetyl-CoA + H2O = (2S)-2-isopropylmalate + CoA + H(+) [RHEA:21524]
Step 2 of 4: 3-isopropylmalate dehydratase (EC 4.2.1.33). Genes: leuC (EJ357_32795, A0A3Q9EWQ2), leuD (EJ357_32800, A0A3S9MEM1)
  (2R,3S)-3-isopropylmalate = (2S)-2-isopropylmalate [RHEA:32287]
Step 3 of 4: 3-isopropylmalate dehydrogenase (EC 1.1.1.85). Genes: leuB (EJ357_32540, A0A3S9MEH8)
  (2R,3S)-3-isopropylmalate + NAD(+) = 4-methyl-2-oxopentanoate + CO2 + NADH [RHEA:32271]
Step 4 of 4: branched-chain-amino-acid transaminase (EC 2.6.1.42). Genes: EJ357_32545 (A0A3Q9ERQ1)
  L-leucine + 2-oxoglutarate = 4-methyl-2-oxopentanoate + L-glutamate [RHEA:18321]
  L-isoleucine + 2-oxoglutarate = (S)-3-methyl-2-oxopentanoate + L-glutamate [RHEA:24801]
  L-valine + 2-oxoglutarate = 3-methyl-2-oxobutanoate + L-glutamate [RHEA:24813]
